Pyridoxine 5'-phosphate biosynthesis in Providencia sneebia DSM 19967

Class: Cofactor biosynthesis. Proteins placed by automatic annotation (unreviewed entries).

Sub-pathway: pyridoxine 5'-phosphate from D-erythrose 4-phosphate
Step 1 of 5: erythrose-4-phosphate dehydrogenase (EC 1.2.1.72). Genes: epd (OO7_14819, K8VZB3)
  D-erythrose 4-phosphate + NAD(+) + H2O = 4-phospho-D-erythronate + NADH + 2 H(+) [RHEA:12056]
Step 2 of 5: 4-phosphoerythronate dehydrogenase (EC 1.1.1.290). Genes: pdxB (OO7_11684, K8W534)
  4-phospho-D-erythronate + NAD(+) = (R)-3-hydroxy-2-oxo-4-phosphooxybutanoate + NADH + H(+) [RHEA:18829]
Step 3 of 5: phosphoserine transaminase (EC 2.6.1.52). Genes: serC (OO7_06874, K8WCU1)
  4-(phosphooxy)-L-threonine + 2-oxoglutarate = (R)-3-hydroxy-2-oxo-4-phosphooxybutanoate + L-glutamate [RHEA:16573]
  O-phospho-L-serine + 2-oxoglutarate = 3-phosphooxypyruvate + L-glutamate [RHEA:14329]
Step 4 of 5: 4-hydroxythreonine-4-phosphate dehydrogenase (EC 1.1.1.262). Genes: pdxA (OO7_04759, K8WHT5)
  4-(phosphooxy)-L-threonine + NAD(+) = 3-amino-2-oxopropyl phosphate + CO2 + NADH [RHEA:32275]
Step 5 of 5: pyridoxine 5'-phosphate synthase (EC 2.6.99.2). Genes: pdxJ (OO7_12304, K8W7B3)
  3-amino-2-oxopropyl phosphate + 1-deoxy-D-xylulose 5-phosphate = pyridoxine 5'-phosphate + phosphate + 2 H2O + H(+) [RHEA:15265]
